MapMan bin: Cell cycle organisation > mitosis and meiosis > meiotic recombination > meiotic double strand break initiation > meiotic topoisomerase-VI complex > component b/MTOP6b
Species: Cardamine hirsuta
Database: MapMan bin assignment (PLAZA 5.0)
Identifier: 13.3.5.2.1.2
Parent bin: Cell cycle organisation > mitosis and meiosis > meiotic recombination > meiotic double strand break initiation > meiotic topoisomerase-VI complex

Genes assigned to this bin (1):
- CARHR052570
